Organism: Triticum dicoccoides
Source: MapMan bin assignment (PLAZA 5.0)

Genes assigned to this bin (2):
- LOC119307164 (uncharacterized LOC119307164)
- LOC119298878 (uncharacterized LOC119298878)

MapMan bin: Cell wall organisation > sporopollenin > exine wall formation > exine patterning factor (NEF1)
Identifier: 21.8.3.2
Parent bin: Cell wall organisation > sporopollenin > exine wall formation
